adenine and adenosine salvage VI

Organism: Beta vulgaris subsp. vulgaris
Source: SugarbeetCyc enzyme list, placed on PMN pathways by enzyme name (computationally predicted pathway/genome database)

Identifier: PWY-6619
Pathway class: Adenine and Adenosine Salvage
Evidence in the reference record: computational

Summary (from the reference record of this pathway):
Adenosine nucleotides can be synthesized de novo. In that route AMP (AMP) is synthesized via inosine-5'-phosphate (IMP) and adenylo-succinate, which is converted to AMP by the action of adenylosuccinate lyase (see adenosine nucleotides de novo biosynthesis). Note that the free base adenine or the ribonucleoside adenosine are not produced via the de novo pathway. Many organisms can also recycle adenosine nucleotides by a combination of degradation and salvage pathways. The degradation pathways are responsible for the conversion of the nucleotides to the nucleoside (adenosine) and free base form (adenine), and further degradation to compounds that can be catabolized to basic building blocks (for example, see adenosine nucleotides degradation II). However, both adenosine and adenine can be salvaged by certain enzymes, and be converted back to nucleotide form. The enzyme adenosine kinase (EC 2.7.1.20) can phosphorylate adenosine directly to the mono-nucleotide AMP. The enzyme has been described in bacteria, yeast, plants and animals [PMID 5092557, 8577746, 11115893, 16511094, 17869216, 19329636]. Other routes from adenosine to AMP involve two steps, and are described in adenine and adenosine salvage I and adenine and adenosine salvage II. Either of these routes enables the organism to salvage the degradation products of adenosine nucleotides, and recycle them back to nucleotide form.

Steps:
1. adenosine + ATP => H+ + AMP + ADP (EC 2.7.1.20; ADENOSINE-KINASE-RXN)
   enzyme: adenosine kinase, encoded by BV5_111690_MGFD

Genes (1): BV5_111690_MGFD
